Coenzyme A biosynthesis in Dokdonia donghaensis DSW-1

Class: Cofactor biosynthesis. Proteins placed by automatic annotation (unreviewed entries).

Sub-pathway: CoA from (R)-pantothenate
Step 1 of 5: pantothenate kinase (EC 2.7.1.33). Genes: coaX (NV36_06205, A0A0A2GT77)
  (R)-pantothenate + ATP = (R)-4'-phosphopantothenate + ADP + H(+) [RHEA:16373]
Step 3 of 5: phosphopantothenoylcysteine decarboxylase (EC 4.1.1.36); phosphopantothenate--cysteine ligase (CTP) (EC 6.3.2.5). Genes: coaBC (NV36_04875, A0A0A2GSQ2)
  N-[(R)-4-phosphopantothenoyl]-L-cysteine + H(+) = (R)-4'-phosphopantetheine + CO2 [RHEA:16793]
  (R)-4'-phosphopantothenate + L-cysteine + CTP = N-[(R)-4-phosphopantothenoyl]-L-cysteine + CMP + diphosphate + H(+) [RHEA:19397]
Step 4 of 5: pantetheine-phosphate adenylyltransferase (EC 2.7.7.3). Genes: coaD (NV36_12775, A0A0A2GZ60)
  (R)-4'-phosphopantetheine + ATP + H(+) = 3'-dephospho-CoA + diphosphate [RHEA:19801]
Step 5 of 5: dephospho-CoA kinase (EC 2.7.1.24). Genes: coaE (NV36_04845, A0A0A2GSP7)
  3'-dephospho-CoA + ATP = ADP + CoA + H(+) [RHEA:18245]
